# Pentose and glucuronate interconversions - Cutibacterium avidum
KEGG pathway pra00040
Organism: Cutibacterium avidum (Prokaryotes > Bacteria > Actinomycetota > Cutibacterium)
The steps and any description are KEGG's general ones. This genome's genes are matched to them by orthology.
Class: Metabolism > Carbohydrate metabolism

Reactions
- UDP-glucose <=> UDP-glucuronate. UDP-glucose + H2O + 2 NAD+ <=> UDP-glucuronate + 2 NADH + 2 H+ (R00286, EC 1.1.1.22). Catalysed by UDPglucose 6-dehydrogenase: PALO_07775.
- Xylitol <=> D-Xylulose. Xylitol + NAD+ <=> D-Xylulose + NADH + H+ (R01896, EC 1.1.1.14). Catalysed by L-iditol 2-dehydrogenase: PALO_07680.
- D-Glucose 1-phosphate => UDP-glucose. UTP + D-Glucose 1-phosphate <=> Diphosphate + UDP-glucose (R00289, EC 2.7.7.9). Catalysed by UTP--glucose-1-phosphate uridylyltransferase: PALO_08300.
- D-Glucuronate <=> D-Fructuronate (R01482, EC 5.3.1.12). Catalysed by glucuronate isomerase: PALO_10645.
- D-Galacturonate <=> D-Tagaturonate (R01983, EC 5.3.1.12). Catalysed by glucuronate isomerase: PALO_10645.
- 3-Dehydro-L-gulonate 6-phosphate => L-Xylulose 5-phosphate. 3-Dehydro-L-gulonate 6-phosphate + H+ <=> L-Xylulose 5-phosphate + CO2 (R07125, EC 4.1.1.85). Catalysed by 3-dehydro-L-gulonate-6-phosphate decarboxylase: ulaD (PALO_06660).
- D-Ribulose 5-phosphate <=> D-Xylulose 5-phosphate (R01529, EC 5.1.3.1). Catalysed by ribulose-phosphate 3-epimerase: PALO_04970.
- D-Ribulose <=> D-Ribulose 5-phosphate. ATP + D-Ribulose <=> ADP + D-Ribulose 5-phosphate (R01526, EC 2.7.1.16). Catalysed by L-ribulokinase: PALO_10700.
- L-Arabinose <=> L-Ribulose (R01761, EC 5.3.1.4). Catalysed by L-arabinose isomerase: PALO_00355.
- L-Ribulose <=> L-Ribulose 5-phosphate. ATP + L-Ribulose <=> ADP + L-Ribulose 5-phosphate (R02439, EC 2.7.1.16). Catalysed by L-ribulokinase: PALO_10700.
- L-Ribulose 5-phosphate <=> L-Xylulose 5-phosphate (R03244, EC 5.1.3.22). Catalysed by L-ribulose-5-phosphate 3-epimerase: PALO_06655.
- L-Ribulose 5-phosphate <=> D-Xylulose 5-phosphate (R05850, EC 5.1.3.4). Catalysed by L-ribulose-5-phosphate 4-epimerase: PALO_00350, PALO_06650.
